EMBL GEMs Silicibacter lacuscaerulensis ITI 1157: Polyprenyl Metabolism
Organism: Silicibacter lacuscaerulensis ITI 1157
5 reactions and 2 genes.
The model file names no subsystems; reactions are grouped by the subsystem or pathway that their identifiers have in BiGG, VMH, KEGG or MetaCyc, so a group may be only a fragment of its pathway.

1. DCPDPS
   Farnesyl diphosphate + 7 Isopentenyl diphosphate → 7 Diphosphate + (E,E,E,E,E,E,E,Z,Z) Decaprenyl diphosphate  (cytosol)

2. UDPDPS2
   Isopentenyl diphosphate + (E,E,E,E,E,E,E,Z,Z) Decaprenyl diphosphate → Diphosphate + Undecaprenyl diphosphate  (cytosol)
   Genes: WP_005983304.1

3. Decaprenyl synthase, EC 2.5.1.91
   Farnesyl diphosphate + 7 Isopentenyl diphosphate → 7 Diphosphate + All trans Decaprenyl diphosphate  (cytosol)
   Genes: WP_005983304.1

4. Undecaprenyl-diphosphate synthase
   Isopentenyl diphosphate + All trans Decaprenyl diphosphate → Diphosphate + Undecaprenyl diphosphate  (cytosol)
   Genes: WP_005983304.1

5. 2C-methyl-D-erythritol 2,4 cyclodiphosphate dehydratase
   2-C-methyl-D-erythritol 2,4-cyclodiphosphate + H+ → 1-hydroxy-2-methyl-2-(E)-butenyl 4-diphosphate + H2O  (cytosol)
   Genes: WP_005982549.1